Protein modification > phosphorylation > protein aspartate phosphatase superfamily > FCP phosphatase families > subcluster I phosphatase
Vaccinium macrocarpon, MapMan bin assignment (PLAZA 5.0)

Identifier: 18.4.26.1.7
Parent bin: Protein modification > phosphorylation > protein aspartate phosphatase superfamily > FCP phosphatase families

Genes assigned to this bin (5):
- vmacro07376
- vmacro07377
- vmacro07760
- vmacro17619
- vmacro18143
